UMP biosynthesis via de novo pathway in Streptomyces katrae

Class: Pyrimidine metabolism. Proteins placed by automatic annotation (unreviewed entries).

Sub-pathway: (S)-dihydroorotate from bicarbonate
Step 1 of 3: carbamoyl-phosphate synthase (glutamine-hydrolyzing) (EC 6.3.5.5); glutaminase (EC 3.5.1.2). Genes: carA (VR44_14170, A0A0F4JGF6)
  hydrogencarbonate + L-glutamine + 2 ATP + H2O = carbamoyl phosphate + L-glutamate + 2 ADP + phosphate + 2 H(+) [RHEA:18633]
  L-glutamine + H2O = L-glutamate + NH4(+) [RHEA:15889]
Step 1 of 3: carbamoyl-phosphate synthase (glutamine-hydrolyzing) (EC 6.3.5.5); carbamoyl-phosphate synthase (ammonia) (EC 6.3.4.16). Genes: carB (VR44_14165, A0A0F4JHK2)
  hydrogencarbonate + L-glutamine + 2 ATP + H2O = carbamoyl phosphate + L-glutamate + 2 ADP + phosphate + 2 H(+) [RHEA:18633]
  hydrogencarbonate + NH4(+) + 2 ATP = carbamoyl phosphate + 2 ADP + phosphate + 2 H(+) [RHEA:18029]
Step 2 of 3: aspartate carbamoyltransferase (EC 2.1.3.2). Genes: pyrB (VR44_14185, A0A0F4JHQ9)
  carbamoyl phosphate + L-aspartate = N-carbamoyl-L-aspartate + phosphate + H(+) [RHEA:20013]
Step 3 of 3: dihydroorotase (EC 3.5.2.3). Genes: pyrC (VR44_14180, A0A0F4JG21)
  (S)-dihydroorotate + H2O = N-carbamoyl-L-aspartate + H(+) [RHEA:24296]

Sub-pathway: UMP from orotate
Step 1 of 2: orotate phosphoribosyltransferase (EC 2.4.2.10). Genes: pyrE (VR44_01625, A0A0F4JYE2)
  orotidine 5'-phosphate + diphosphate = orotate + 5-phospho-alpha-D-ribose 1-diphosphate [RHEA:10380]
Step 2 of 2: orotidine-5'-phosphate decarboxylase (EC 4.1.1.23). Genes: pyrF (VR44_14150, A0A0F4JGI6)
  orotidine 5'-phosphate + H(+) = UMP + CO2 [RHEA:11596]

Not placed at a step:
Other members. Genes: VR44_14155 (A0A0F4JHT7)
